A KEGG organism pathway
Organism: Enterococcus faecalis D32 (Prokaryotes > Bacteria > Bacilli > Enterococcus)
The steps and any description are KEGG's general ones. This genome's genes are matched to them by orthology.

[Genes]
  EFD32_2353: DNA polymerase III, epsilon subunit, 3'-5' exonuclease family protein [K02342; EC 2.7.7.7]
  EFD32_0857: DNA polymerase III subunit alpha [K02337; EC 2.7.7.7]
  EFD32_2000: DNA polymerase III, alpha subunit, Gram-positive type [K03763; EC 2.7.7.7]
  EFD32_2394: DNA polymerase III, subunits gamma and tau [K02343; EC 2.7.7.7]
  EFD32_2376: DNA polymerase III subunit delta' [K02341; EC 2.7.7.7]
  EFD32_2063: DNA polymerase III, delta subunit [K02340; EC 2.7.7.7]
  EFD32_0002: DNA polymerase III, beta subunit [K02338; EC 2.7.7.7]
  EFD32_0015: replicative DNA helicase [K02314; EC 5.6.2.3]
  EFD32_1267: DNA primase [K02316; EC 2.7.7.101]
  ssb (EFD32_pB0053): single-stranded DNA-binding protein [K03111]
  EFD32_0008: single-stranded DNA-binding protein [K03111]
  EFD32_1932: single-strand binding protein [K03111]
  ssb (EFD32_1871): single-stranded DNA-binding protein [K03111]
  EFD32_1462: ribonuclease H [K03469; EC 3.1.26.4]
  EFD32_1388: ribonuclease HII [K03470; EC 3.1.26.4]
  EFD32_1068: ribonuclease HIII [K03471; EC 3.1.26.4]
  EFD32_0689: DNA polymerase I [K02335; EC 2.7.7.7]
  EFD32_0540: DNA ligase, NAD-dependent [K01972; EC 6.5.1.2]

The pathway described above: DNA replication - Enterococcus faecalis D32
KEGG pathway efd03030
Class: Genetic Information Processing > Replication and repair
